UDP-alpha-D-glucuronate biosynthesis in Streptosporangium subroseum

Class: Nucleotide-sugar biosynthesis. Proteins placed by automatic annotation (unreviewed entries).

Sub-pathway: UDP-alpha-D-glucuronate from UDP-alpha-D-glucose
Step 1 of 1: UDP-glucose 6-dehydrogenase (EC 1.1.1.22). Genes: SAMN05216276_1001345 (A0A239AEP2), SAMN05216276_102737 (A0A239KG60), SAMN05216276_103634 (A0A239LZS5), SAMN05216276_11214 (A0A239PD31)
  UDP-alpha-D-glucose + 2 NAD(+) + H2O = UDP-alpha-D-glucuronate + 2 NADH + 3 H(+) [RHEA:23596]
